Organism: Zunongwangia atlantica 22II14-10F7. Proteins placed by automatic annotation (unreviewed entries).

Sub-pathway: FMN from riboflavin (ATP route)
Step 1 of 1: riboflavin kinase (EC 2.7.1.26); FAD synthase (EC 2.7.7.2). Genes: IIF7_14429 (A0A1Y1T127)
  riboflavin + ATP = FMN + ADP + H(+) [RHEA:14357]
  FMN + ATP + H(+) = FAD + diphosphate [RHEA:17237]

Pathway: FMN biosynthesis (cofactor biosynthesis) in Zunongwangia atlantica 22II14-10F7.
